One subsystem of Roseitalea-porphyridii (paromita98/RECONSTRUCTION-OF-GENOME-SCALE-METABOLIC-MODEL), a genome-scale metabolic model of Roseitalea porphyridii: 3 reactions and 1 gene.

1. 3-oxoadipate:NAD+ oxidoreductase, EC 1.3.1.32
   H+ + NADH + Maleylacetate → NAD + 3-Oxoadipate  (cytosol)
   Genes: NZ_CP036532_1_1242757_1241708

2. 3-oxoadipate:NADP+ oxidoreductase, EC 1.3.1.32
   H+ + NADPH + Maleylacetate → NADP + 3-Oxoadipate  (cytosol)
   Genes: NZ_CP036532_1_1242757_1241708

3. maleylacetate reductase, EC 1.3.1.32
   H+ + NADH + 5-Methylmaleylacetate → NAD + 2-Methyl-3-oxoadipate  (cytosol)
   Genes: NZ_CP036532_1_1242757_1241708

Subsystem: gamma-hexachlorocyclohexane degradation